One subsystem of AGORA2 Catenibacterium mitsuokai ERR2221198, a genome-scale metabolic model of Catenibacterium mitsuokai ERR2221198, version 2.01: 12 reactions and 14 genes.

- 5-Deoxyadenosine + H2O -> 5-deoxyribose + Adenine in the cytosol. 5-deoxyadenosine nuclosidase, no gene assigned.
- N(2)-acetyl-L-ornithine + 2-Oxoglutarate <-> 2-acetamido-5-oxopentanoate + L-glutamate in the cytosol. acetylornithine transaminase (EC 2.6.1.11), encoded by ERR2221198.contigs.RAST.CDS.1472.
- ATP + L-glutamate -> ADP + L-Glutamate 5-phosphate in the cytosol. glutamate 5-kinase (EC 2.7.2.11), encoded by ERR2221198.contigs.RAST.CDS.2158.
- L-Glutamate 5-phosphate + H+ + NADPH <-> L-Glutamate 5-semialdehyde + NADP+ + phosphate in the cytosol. Glutamate-5-semialdehyde dehydrogenase, reversible (EC 1.2.1.41), encoded by ERR2221198.contigs.RAST.CDS.2159.
- N(2)-acetyl-L-ornithine + L-glutamate <-> N-acetyl-L-glutamate(2-) + Ornithine in the cytosol. ornithine transacetylase (EC 2.3.1.35), encoded by ERR2221198.contigs.RAST.CDS.2043.
- N-acetyl-L-glutamate(2-) + ATP -> N-acetyl-L-gamma-glutamyl phosphate(3-) + ADP in the cytosol. acetylglutamate kinase (EC 2.7.2.8), encoded by ERR2221198.contigs.RAST.CDS.2042.
- L-arginine + H+ -> agmatinium(2+) + CO2 in the cytosol. arginine decarboxylase (EC 4.1.1.19), encoded by ERR2221198.contigs.RAST.CDS.1546.
- agmatinium(2+) + H2O -> N-Carbamoylputrescine + Ammonium in the cytosol. Agmantine deiminase (EC 3.5.3.12), encoded by ERR2221198.contigs.RAST.CDS.1550.
- 2-Oxoglutarate + erythro-4-hydroxy-L-glutamate(1-) -> 4-hydroxy-2-oxoglutarate(2-) + L-glutamate in the cytosol. L-Erythro-4-Hydroxyglutamate:2-Oxoglutarate Aminotransferase (EC 2.6.1.1), encoded by ERR2221198.contigs.RAST.CDS.1024 or ERR2221198.contigs.RAST.CDS.1714 or ERR2221198.contigs.RAST.CDS.1776 or ERR2221198.contigs.RAST.CDS.1846 or ERR2221198.contigs.RAST.CDS.2426.
- 5-Methylthioadenosine + H2O -> 5-Methylthio-D-ribose + Adenine in the cytosol. methylthioadenosine nucleosidase (EC 3.2.2.16), encoded by ERR2221198.contigs.RAST.CDS.1119 and ERR2221198.contigs.RAST.CDS.1119.
- NADP+ + L-proline <-> 1-Pyrroline-5-carboxylate + 2 H+ + NADPH in the cytosol. L-ProlineNADP+ 5-oxidoreductase (EC 1.5.1.2), encoded by ERR2221198.contigs.RAST.CDS.2288.
- NAD+ + L-proline -> 1-Pyrroline-5-carboxylate + 2 H+ + NADH in the cytosol. L-ProlineNAD+ 5-Oxidoreductase (EC 1.5.1.2, 1.5.99.8), encoded by ERR2221198.contigs.RAST.CDS.2288.

Subsystem: Arginine and proline metabolism